RNA biosynthesis > RNA polymerase II-dependent transcription > transcription elongation > ELONGATOR transcription elongation complex > component ELP3
Davidia involucrata, MapMan bin assignment (PLAZA 5.0)

Identifier: 15.3.5.2.3
Parent bin: RNA biosynthesis > RNA polymerase II-dependent transcription > transcription elongation > ELONGATOR transcription elongation complex

Genes assigned to this bin (1):
- Dinv38470
